# Peptidoglycan biosynthesis - Pyxidicoccus parkwayensis
KEGG pathway ppak00550
Organism: Pyxidicoccus parkwayensis (Prokaryotes > Bacteria > Myxococcota > Pyxidicoccus)
Genes are placed on KEGG's reference pathway by orthology. The organism may not use every step.
Only part of this genome's gene assignments is listed here.
Class: Metabolism > Glycan biosynthesis and metabolism

Peptidoglycan is a macromolecule made of long aminosugar strands cross-linked by short peptides. It forms the cell wall in bacteria surrounding the cytoplasmic membrane. The glycan strands are typically comprised of repeating N-acetylglucosamine (GlcNAc) and N-acetylmuramic acid (MurNAc) disaccharides. Each MurNAc is linked to a peptide of three to five amino acid residues. Disaccharide subunits are first assembled on the cytoplasmic side of the bacterial membrane on a polyisoprenoid anchor (lipid I and II). Polymerization of disaccharide subunits by transglycosylases and cross-linking of glycan strands by transpeptidases occur on the other side of the membrane. Bacterial cell wall biosynthesis inhibitors form a major class of antibiotics.

Reactions:
  UDP-N-acetyl-alpha-D-glucosamine => UDP-N-acetyl-3-(1-carboxyvinyl)-D-glucosamine. Phosphoenolpyruvate + UDP-N-acetyl-alpha-D-glucosamine <=> UDP-N-acetyl-3-(1-carboxyvinyl)-D-glucosamine + Orthophosphate (R00660, EC 2.5.1.7). Catalysed by UDP-N-acetylglucosamine 1-carboxyvinyltransferase: murA (JY651_07105).
  UDP-N-acetylmuramoyl-L-alanine => UDP-N-acetylmuramoyl-L-alanyl-D-glutamate. ATP + UDP-N-acetylmuramoyl-L-alanine + D-Glutamate <=> ADP + Orthophosphate + UDP-N-acetylmuramoyl-L-alanyl-D-glutamate (R02783, EC 6.3.2.9). Catalysed by UDP-N-acetylmuramoylalanine--D-glutamate ligase: murD (JY651_03430).
  MurAc(oyl-L-Ala-D-gamma-Glu-L-Lys-D-Ala-D-Ala)-diphospho-undecaprenol => Undecaprenyl-diphospho-N-acetylmuramoyl-(N-acetylglucosamine)-L-alanyl-gamma-D-glutamyl-L-lysyl-D-alanyl-D-alanine. MurAc(oyl-L-Ala-D-gamma-Glu-L-Lys-D-Ala-D-Ala)-diphospho-undecaprenol + UDP-N-acetyl-alpha-D-glucosamine <=> Undecaprenyl-diphospho-N-acetylmuramoyl-(N-acetylglucosamine)-L-alanyl-gamma-D-glutamyl-L-lysyl-D-alanyl-D-alanine + UDP (R05662, EC 2.4.1.227). Catalysed by UDP-N-acetylglucosamine--N-acetylmuramyl-(pentapeptide) pyrophosphoryl-undecaprenol N-acetylglucosamine transferase: murG (JY651_03440).
  Undecaprenyl-diphospho-N-acetylmuramoyl-L-alanyl-D-glutamyl-meso-2,6-diaminopimeloyl-D-alanyl-D-alanine => Undecaprenyl-diphospho-N-acetylmuramoyl-(N-acetylglucosamine)-L-alanyl-D-glutamyl-meso-2,6-diaminopimeloyl-D-alanyl-D-alanine. Undecaprenyl-diphospho-N-acetylmuramoyl-L-alanyl-D-glutamyl-meso-2,6-diaminopimeloyl-D-alanyl-D-alanine + UDP-N-acetyl-alpha-D-glucosamine <=> Undecaprenyl-diphospho-N-acetylmuramoyl-(N-acetylglucosamine)-L-alanyl-D-glutamyl-meso-2,6-diaminopimeloyl-D-alanyl-D-alanine + UDP (R05032, EC 2.4.1.227). Catalysed by UDP-N-acetylglucosamine--N-acetylmuramyl-(pentapeptide) pyrophosphoryl-undecaprenol N-acetylglucosamine transferase: murG.
  trans,trans-Farnesyl diphosphate => di-trans,poly-cis-Undecaprenyl diphosphate. trans,trans-Farnesyl diphosphate + 8 Isopentenyl diphosphate <=> di-trans,poly-cis-Undecaprenyl diphosphate + 8 Diphosphate (R06447, EC 2.5.1.31). Catalysed by undecaprenyl diphosphate synthase: JY651_24695.

Other genes on the map:
  ftsW (JY651_03435): peptidoglycan glycosyltransferase [K03588; EC 2.4.99.28]
  mtgA (JY651_18290): peptidoglycan glycosyltransferase [K03814; EC 2.4.99.28]
  mtgA (JY651_45960): peptidoglycan glycosyltransferase [K03814; EC 2.4.99.28]
  JY651_01160: PBP1A family penicillin-binding protein [K05366; EC 2.4.99.28, 3.4.16.4]
  pbpC (JY651_25415): penicillin-binding protein 1C [K05367; EC 2.4.99.28]
  pbpC (JY651_51115): penicillin-binding protein 1C [K05367; EC 2.4.99.28]
  mrdA (JY651_24215): penicillin-binding protein 2 [K05515; EC 3.4.16.4]
  rodA (JY651_24210): peptidoglycan glycosyltransferase [K05837; EC 2.4.99.28]
